L-valine biosynthesis in Herbaspirillum aquaticum

Class: Amino-acid biosynthesis. Proteins placed by automatic annotation (unreviewed entries).

Sub-pathway: L-valine from pyruvate
Step 1 of 4: acetolactate synthase (EC 2.2.1.6). Genes: CEJ45_05320 (A0A225SX94), ilvB (CEJ45_05315, A0A225SXV8)
  2 pyruvate + H(+) = (2S)-2-acetolactate + CO2 [RHEA:25249]
Step 2 of 4: ketol-acid reductoisomerase (NADP(+)) (EC 1.1.1.86); ketol-acid reductoisomerase [NAD(P)(+)] (EC 1.1.1.383). Genes: ilvC (CEJ45_05325, A0A225SX89)
  (2R)-2,3-dihydroxy-3-methylbutanoate + NADP(+) = (2S)-2-acetolactate + NADPH + H(+) [RHEA:22068]
  (2R,3R)-2,3-dihydroxy-3-methylpentanoate + NADP(+) = (S)-2-ethyl-2-hydroxy-3-oxobutanoate + NADPH + H(+) [RHEA:13493]
Step 3 of 4: dihydroxy-acid dehydratase (EC 4.2.1.9). Genes: ilvD (CEJ45_18365, A0A225SPZ8)
  (2R)-2,3-dihydroxy-3-methylbutanoate = 3-methyl-2-oxobutanoate + H2O [RHEA:24809]
  (2R,3R)-2,3-dihydroxy-3-methylpentanoate = (S)-3-methyl-2-oxopentanoate + H2O [RHEA:27694]
Step 4 of 4: branched-chain-amino-acid transaminase (EC 2.6.1.42). Genes: ilvE (CEJ45_07740, A0A225SV92)
  L-leucine + 2-oxoglutarate = 4-methyl-2-oxopentanoate + L-glutamate [RHEA:18321]
  L-valine + 2-oxoglutarate = 3-methyl-2-oxobutanoate + L-glutamate [RHEA:24813]
  L-isoleucine + 2-oxoglutarate = (S)-3-methyl-2-oxopentanoate + L-glutamate [RHEA:24801]
